MapMan bin: Chromatin organisation > nucleosome remodeling > other chromatin remodeling activities > SMARCAL1-like group > chromatin remodeling factor (SMARCAL1)
Species: Elaeis guineensis
Database: MapMan bin assignment (PLAZA 5.0)
Identifier: 12.4.8.4.1
Parent bin: Chromatin organisation > nucleosome remodeling > other chromatin remodeling activities > SMARCAL1-like group

Genes assigned to this bin (2):
- p5.00_sc00060_p0102
- p5.00_sc00227_p0027
